EMBL GEMs Alkaliphilus peptidifermentans DSM 18978: Exchange and demand reactions
Organism: Alkaliphilus peptidifermentans DSM 18978
154 reactions.

Boundary reactions, extracellular space, both ways: (S)-Propane-1,2-diol; D-Glucose; H2O; H+; 2 Hydroxymethyl phenol; 2-Phosphoglycolate; L-Leucine; 3'-AMP; 3'-cmp; 3'-GMP; 3 Hydroxyphenylacetic acid; 3-Methylbutanoic acid; 3'-UMP; 4-Aminobenzoate; 4-Hydroxybenzoate; L-Alanine; Chloride; 6-Phospho-D-gluconate; L-Arabinose; 4-Aminobutanoate; Acetoacetate; Acetaldehyde; N-Acetyl-D-glucosamine; Acetate; Choline; Phosphate; Riboflavin; Ammonium; Adenine; L-Malate; D-Alanyl-D-alanine; D-Alanine; L-Glutamine; Glycine; L-Serine; L-Threonine; L-Arginine; Cys-Gly; Maltose; D Arabinose; Fe3+; Arbutin; L-Lysine; L-Aspartate; Potassium; L-Proline; Cellobiose; Methanol; Butanol; Butyrate (n-C4:0); Calcium; 1,5-Diaminopentane; Catechol; N,N'-diacetylchitobiose; Citrate; Magnesium; Mn2+; Co2+; Zinc; Succinate; Formate; Oxalate; CO2; Cu2+; O2; L-Cystathionine; L-Glutamate; D-Lactate; Deoxyribose; D-Serine; D-Galacturonate; Ethanolamine; Ethanol; H2; Fe2+; Enterochelin; Fe-enterobactin; D-Fructose; Fructoselysine; Fumarate; Sn-Glycero-3-phosphoethanolamine; Galactitol; D-Glucarate; D-Glucuronate; Glycerol 3-phosphate; Glycine betaine; (R)-Glycerate; Glycolate; Glycogen; Glycerol; Guanine; Hydrogen sulfide; 4-Hydroxyphenylacetate; Hydroquinone; Hypoxanthine; Hexanoate (n-C6:0); Taurine; L-Isoleucine; Lactose; L-Lactate; D-Malate; Maltoheptaose; Two linked disacharide pentapeptide murein units (uncrosslinked, middle of chain); Two disacharide linked murein units, pentapeptide crosslinked tetrapeptide (A2pm->D-ala) (middle of chain); Two disacharide linked murein units, pentapeptide corsslinked tripeptide (A2pm->A2pm) (middle of chain); Three linked disacharide pentapeptide murein units (uncrosslinked, middle of chain); Three disacharide linked murein units (pentapeptide crosslinked tetrapeptide (A2pm->D-ala) tetrapeptide corsslinked tetrapeptide (A2pm->D-ala)) (middle of chain); Two disacharide linked murein units, tetrapeptide corsslinked tetrapeptide (A2pm->D-ala) (middle of chain); Three disacharide linked murein units (tetrapeptide crosslinked tetrapeptide (A2pm->D-ala) & tetrapeptide corsslinked tetrapeptide (A2pm->D-ala)) (middle of chain); Two linked disacharide pentapeptide and tetrapeptide murein units (uncrosslinked, middle of chain); Two linked disacharide tetrapeptide murein units (uncrosslinked, middle of chain); Two linked disacharide tetrapeptide and tripeptide murein units (uncrosslinked, middle of chain); Two linked disacharide pentapeptide and tripeptide murein units (uncrosslinked, middle of chain); Melibiose; L-Methionine; Molybdate; Undecaprenyl-diphospho-N-acetylmuramoyl-(N-acetylglucosamine)-L-ala-D-glu-meso-2,6-diaminopimeloyl-D-ala-D-ala; Undecaprenyl diphosphate; Nitrogen; Nitrite; Nitrate; Nitric oxide; Undecaprenyl diphosphate galactose-rhamnose-mannose-abequose-acetyl; Phenylacetic acid; Propionate (n-C3:0); Putrescine; Pyruvate; Sulfate; L-Valine; Raffinose; Spermidine; Urea; D-Ribose; Salmochelin-S4-Fe-III; Salmochelin-S4; Salicin; D-Sorbitol; Sulfite; Sulfur; Sucrose; L-tartrate; Thiamin; Toluene; Trehalose; Thiosulfate; Undecaprenyl phosphate; Uracil; Xanthine; L-Xylulose.
Boundary reactions, cytosol, leaves the system: 4-Hydroxy-benzyl alcohol; 5'-deoxyribose; Bis-molybdopterin guanine dinucleotide; Lipoate (protein bound); (2R,4S)-2-methyl-2,3,3,4-tetrahydroxytetrahydrofuran.